Pyridoxal 5'-phosphate salvage in Thraustotheca clavata

Class: Cofactor metabolism. Proteins placed by automatic annotation (unreviewed entries).

Other members. Genes: THRCLA_06076 (A0A1V9ZR65)
